# Aminobenzoate degradation - Pseudomonas poae
KEGG pathway ppz00627
Organism: Pseudomonas poae (Prokaryotes > Bacteria > other Gammaproteobacteria > Pseudomonas)
Genes are placed on KEGG's reference pathway by orthology. The organism may not use every step.
Class: Metabolism > Xenobiotics biodegradation and metabolism

## Reactions
* Vanillate => 3,4-Dihydroxybenzoate. Vanillate + Oxygen + NADH + H+ <=> 3,4-Dihydroxybenzoate + NAD+ + H2O + Formaldehyde (R05274, EC 1.14.13.82). Catalysed by vanillate monooxygenase: H045_05725; vanillate monooxygenase ferredoxin subunit: H045_05720.
* 4-Hydroxybenzaldehyde => 4-Hydroxybenzoate. 4-Hydroxybenzaldehyde + NAD+ + H2O <=> 4-Hydroxybenzoate + NADH + H+ (R01293, EC 1.2.1.28). Catalysed by benzaldehyde dehydrogenase (NAD): H045_05685.
* Links Ferulate and Feruloyl-CoA. Ferulate + CoA + ATP <=> Feruloyl-CoA + Products of ATP breakdown (R05744, EC 6.2.1.34). Catalysed by trans-feruloyl-CoA synthase: H045_05710.
* Benzaldehyde => Benzoate. Benzaldehyde + NAD+ + H2O <=> Benzoate + NADH + H+ (R01419, EC 1.2.1.28). Catalysed by benzaldehyde dehydrogenase (NAD): H045_05685.
* Phenol => 4-Hydroxybenzoate. 4-Hydroxybenzoate <=> Phenol + CO2 (R01238, EC 4.1.1.61). Catalysed by flavin prenyltransferase: H045_17580.
* Crotonoyl-CoA => (S)-3-Hydroxybutanoyl-CoA. (S)-3-Hydroxybutanoyl-CoA <=> Crotonoyl-CoA + H2O (R03026, EC 4.2.1.17). Catalysed by enoyl-CoA hydratase: H045_08655.
* Benzonitrile => Benzoate. Benzonitrile + 2 H2O <=> Benzoate + Ammonia (R05591, EC 3.5.5.1). Catalysed by nitrilase: H045_09705.
* Benzamide => Benzoate. Benzamide + H2O <=> Benzoate + Ammonia (R05590, EC 3.5.1.4). Catalysed by amidase: H045_05765, H045_08890, H045_08955, H045_09505.

## Other genes on the map
* H045_05705: p-hydroxycinnamoyl CoA hydratase/lyase [K18383; EC 4.1.2.61]
